Organism: Desulfonispora thiosulfatigenes DSM 11270. Proteins placed by automatic annotation (unreviewed entries).

Sub-pathway: 5-phospho-alpha-D-ribose 1-diphosphate from D-ribose 5-phosphate (route I)
Step 1 of 1: ribose-phosphate diphosphokinase (EC 2.7.6.1). Genes: prs (SAMN00017405_1169, A0A1W1V0E5)
  D-ribose 5-phosphate + ATP = 5-phospho-alpha-D-ribose 1-diphosphate + AMP + H(+) [RHEA:15609]

Not placed at a step:
Member: phosphopentomutase (EC 5.4.2.7). Genes: deoB (SAMN00017405_0356, A0A1W1VPE3)
  alpha-D-ribose 1-phosphate = D-ribose 5-phosphate [RHEA:18793]
  2-deoxy-alpha-D-ribose 1-phosphate = 2-deoxy-D-ribose 5-phosphate [RHEA:27658]

Pathway: 5-phospho-alpha-D-ribose 1-diphosphate biosynthesis (metabolic intermediate biosynthesis) in Desulfonispora thiosulfatigenes DSM 11270.
